Organism: Bradyrhizobium hipponense. Proteins placed by automatic annotation (unreviewed entries).

Sub-pathway: (S)-tetrahydrodipicolinate from L-aspartate
Step 1 of 4: aspartate kinase (EC 2.7.2.4). Genes: FXV83_18270 (A0A5S4YL65)
  L-aspartate + ATP = 4-phospho-L-aspartate + ADP [RHEA:23776]
Step 2 of 4: aspartate-semialdehyde dehydrogenase (EC 1.2.1.11). Genes: asd (FXV83_34220, A0A5S4YCT9), asd (FXV83_26440, A0A5S4YI02), asd (FXV83_13590, A0A5S4YQN7)
  L-aspartate 4-semialdehyde + phosphate + NADP(+) = 4-phospho-L-aspartate + NADPH + H(+) [RHEA:24284]
Step 3 of 4: 4-hydroxy-tetrahydrodipicolinate synthase (EC 4.3.3.7). Genes: dapA (FXV83_32995, A0A5S4YEF1), dapA (FXV83_11840, A0A5S4YSM0), dapA (FXV83_04160, A0A5S4YWB8)
  L-aspartate 4-semialdehyde + pyruvate = (2S,4S)-4-hydroxy-2,3,4,5-tetrahydrodipicolinate + H2O + H(+) [RHEA:34171]
Step 4 of 4: 4-hydroxy-tetrahydrodipicolinate reductase (EC 1.17.1.8). Genes: dapB (FXV83_32205, A0A5S4YFS3)
  (S)-2,3,4,5-tetrahydrodipicolinate + NAD(+) + H2O = (2S,4S)-4-hydroxy-2,3,4,5-tetrahydrodipicolinate + NADH + H(+) [RHEA:35323]
  (S)-2,3,4,5-tetrahydrodipicolinate + NADP(+) + H2O = (2S,4S)-4-hydroxy-2,3,4,5-tetrahydrodipicolinate + NADPH + H(+) [RHEA:35331]

Sub-pathway: LL-2,6-diaminopimelate from (S)-tetrahydrodipicolinate (succinylase route)
Step 1 of 3: 2,3,4,5-tetrahydropyridine-2,6-dicarboxylate N-succinyltransferase (EC 2.3.1.117). Genes: dapD (FXV83_26455, A0A5S4YHT9)
  (S)-2,3,4,5-tetrahydrodipicolinate + succinyl-CoA + H2O = (S)-2-succinylamino-6-oxoheptanedioate + CoA [RHEA:17325]
Step 3 of 3: succinyl-diaminopimelate desuccinylase (EC 3.5.1.18). Genes: dapE (FXV83_26460, A0A5S4YHR5)
  N-succinyl-(2S,6S)-2,6-diaminopimelate + H2O = (2S,6S)-2,6-diaminopimelate + succinate [RHEA:22608]

Sub-pathway: DL-2,6-diaminopimelate from LL-2,6-diaminopimelate
Step 1 of 1: diaminopimelate epimerase (EC 5.1.1.7). Genes: dapF (FXV83_34120, A0A5S4YE03)
  (2S,6S)-2,6-diaminopimelate = meso-2,6-diaminopimelate [RHEA:15393]

Sub-pathway: L-lysine from DL-2,6-diaminopimelate
Step 1 of 1: diaminopimelate decarboxylase (EC 4.1.1.20). Genes: lysA (FXV83_39980, A0A5S4Y9N8)
  meso-2,6-diaminopimelate + H(+) = L-lysine + CO2 [RHEA:15101]

Pathway: L-lysine biosynthesis via DAP pathway (amino-acid biosynthesis) in Bradyrhizobium hipponense.
